Tetrahydrofolate biosynthesis in Arthrobacter rhombi

Class: Cofactor biosynthesis. Proteins placed by automatic annotation (unreviewed entries).

Sub-pathway: 2-amino-4-hydroxy-6-hydroxymethyl-7,8-dihydropteridine diphosphate from 7,8-dihydroneopterin triphosphate
Step 3 of 4: dihydroneopterin aldolase (EC 4.1.2.25). Genes: FM101_00625 (A0A1R4ET21)
  7,8-dihydroneopterin = 6-hydroxymethyl-7,8-dihydropterin + glycolaldehyde [RHEA:10540]
Step 4 of 4: 2-amino-4-hydroxy-6-hydroxymethyldihydropteridine diphosphokinase (EC 2.7.6.3). Genes: FM101_00620 (A0A1R4ET31)
  6-hydroxymethyl-7,8-dihydropterin + ATP = (7,8-dihydropterin-6-yl)methyl diphosphate + AMP + H(+) [RHEA:11412]

Sub-pathway: 7,8-dihydrofolate from 2-amino-4-hydroxy-6-hydroxymethyl-7,8-dihydropteridine diphosphate and 4-aminobenzoate
Step 1 of 2: dihydropteroate synthase (EC 2.5.1.15). Genes: FM101_00630 (A0A1R4ETB2)
  (7,8-dihydropterin-6-yl)methyl diphosphate + 4-aminobenzoate = 7,8-dihydropteroate + diphosphate [RHEA:19949]

Sub-pathway: 5,6,7,8-tetrahydrofolate from 7,8-dihydrofolate
Step 1 of 1: dihydrofolate reductase (EC 1.5.1.3). Genes: FM101_09875 (A0A1R4GE95)
  (6S)-5,6,7,8-tetrahydrofolate + NADP(+) = 7,8-dihydrofolate + NADPH + H(+) [RHEA:15009]

Not placed at a step:
Other members. Genes: FM101_11600 (A0A1R4GLX6)
